Tyrosine, Tryptophan, and Phenylalanine Metabolism in Geodermatophilus saharensis DSM 45423
Subsystem of EMBL GEMs Geodermatophilus saharensis DSM 45423, a genome-scale metabolic model of Geodermatophilus saharensis DSM 45423. It holds 20 reactions and 20 genes.
The model file names no subsystems; reactions are grouped by the subsystem or pathway that their identifiers have in BiGG, VMH, KEGG or MetaCyc, so a group may be only a fragment of its pathway.

- D-Erythrose 4-phosphate + H2O + Phosphoenolpyruvate -> 2-Dehydro-3-deoxy-D-arabino-heptonate 7-phosphate + Phosphate in the cytosol. 3-deoxy-D-arabino-heptulosonate 7-phosphate synthetase (EC 2.5.1.54), encoded by WP_089402959.1 or WP_089405617.1.
- 2-Dehydro-3-deoxy-D-arabino-heptonate 7-phosphate -> 3-Dehydroquinate + Phosphate in the cytosol. 3-dehydroquinate synthase (EC 4.2.3.4), encoded by WP_089404854.1.
- 3-Dehydroquinate -> 3-Dehydroshikimate + H2O in the cytosol. 3-dehydroquinate dehydratase, irreversible (EC 4.2.1.10), encoded by WP_089404853.1.
- 3-Dehydroshikimate + H+ + Nicotinamide adenine dinucleotide phosphate - reduced <-> Nicotinamide adenine dinucleotide phosphate + Shikimate in the cytosol. Shikimate dehydrogenase (EC 1.1.1.282), encoded by WP_089404857.1.
- ATP + Shikimate -> ADP + H+ + Shikimate 5-phosphate in the cytosol. Shikimate kinase (EC 2.7.1.71), encoded by WP_089404855.1.
- Phosphoenolpyruvate + Shikimate 5-phosphate <-> 5-O-(1-Carboxyvinyl)-3-phosphoshikimate + Phosphate in the cytosol. 3-phosphoshikimate 1-carboxyvinyltransferase (EC 2.5.1.19), encoded by WP_089402345.1.
- 5-O-(1-Carboxyvinyl)-3-phosphoshikimate -> Chorismate + Phosphate in the cytosol. Chorismate synthase (EC 4.2.3.5), encoded by WP_089404856.1.
- Chorismate + L-Glutamine -> Anthranilate + L-Glutamate + H+ + Pyruvate in the cytosol. Anthranilate synthase (EC 4.1.3.27), encoded by WP_089404926.1.
- Anthranilate + 5-Phospho-alpha-D-ribose 1-diphosphate -> Diphosphate + N-(5-Phospho-D-ribosyl)anthranilate in the cytosol. Anthranilate phosphoribosyltransferase (EC 2.4.2.18), encoded by WP_089402973.1.
- N-(5-Phospho-D-ribosyl)anthranilate -> 1-(2-Carboxyphenylamino)-1-deoxy-D-ribulose 5-phosphate in the cytosol. Phosphoribosylanthranilate isomerase (irreversible) (EC 5.3.1.24), encoded by WP_089404935.1.
- 1-(2-Carboxyphenylamino)-1-deoxy-D-ribulose 5-phosphate + H+ -> C'-(3-Indolyl)-glycerol 3-phosphate + CO2 + H2O in the cytosol. Indole-3-glycerol-phosphate synthase (EC 4.1.1.48), encoded by WP_089404924.1.
- C'-(3-Indolyl)-glycerol 3-phosphate + L-Serine -> Glyceraldehyde 3-phosphate + H2O + L-Tryptophan in the cytosol. Tryptophan synthase (indoleglycerol phosphate) (EC 4.2.1.20), encoded by WP_089404922.1 and WP_089404923.1.
- C'-(3-Indolyl)-glycerol 3-phosphate -> Glyceraldehyde 3-phosphate + Indole in the cytosol. Tryptophan synthase (indoleglycerol phosphate) (EC 4.2.1.20), encoded by WP_089404922.1 and WP_089404923.1.
- Indole + L-Serine -> H2O + L-Tryptophan in the cytosol. Tryptophan synthase (indole) (EC 4.2.1.20), encoded by WP_089404922.1 and WP_089404923.1.
- 2-Oxoglutarate + L-Phenylalanine <-> L-Glutamate + Phenylpyruvate in the cytosol. Phenylalanine transaminase (EC 2.6.1.9), encoded by WP_089402091.1 or WP_089404597.1 or WP_089405463.1.
- 2-Oxoglutarate + L-Tyrosine <-> 3-(4-Hydroxyphenyl)pyruvate + L-Glutamate in the cytosol. Tyrosine transaminase (EC 2.6.1.1, 2.6.1.5, 2.6.1.57), encoded by WP_089402091.1 or WP_089404597.1 or WP_089405463.1.
- Coenzyme A + Phenylpyruvate + Ferredoxin (oxidized form 4:2) <-> CO2 + H+ + Phenylacetyl-CoA + Ferredoxin (reduced form 4:2) in the cytosol. Indolepyruvate ferredoxin oxidoreductase (phenylpyvurate), no gene assigned.
- Chorismate -> Prephenate in the cytosol. Chorismate mutase (EC 5.4.99.5), encoded by WP_089404066.1.
- Nicotinamide adenine dinucleotide + Prephenate -> 3-(4-Hydroxyphenyl)pyruvate + CO2 + Nicotinamide adenine dinucleotide - reduced in the cytosol. Prephenate dehydrogenase (EC 1.3.1.12), encoded by WP_089406080.1.
- H+ + Prephenate -> CO2 + H2O + Phenylpyruvate in the cytosol. Prephenate dehydratase (EC 4.2.1.91), encoded by WP_089405815.1.

Genes: WP_089402973.1, WP_089404926.1, WP_089404066.1, WP_089404856.1, WP_089402959.1, WP_089405617.1, WP_089404854.1, WP_089404853.1, WP_089404924.1, WP_089402091.1, WP_089404597.1, WP_089405463.1, WP_089406080.1, WP_089405815.1, WP_089404935.1, WP_089402345.1, WP_089404857.1, WP_089404855.1, WP_089404922.1, WP_089404923.1